One subsystem of Gut microbiome atlas model msp_0558, a genome-scale metabolic model of unclassified Blautia (metagenomic species pangenome msp_0558): 3 reactions.
The model file names no subsystems; reactions are grouped by the subsystem or pathway that their identifiers have in BiGG, VMH, KEGG or MetaCyc, so a group may be only a fragment of its pathway.

- H2O + NAD + Perillaldehyde -> NADH + 2 H+ + Perillic acid in the cytosol. Aldehyde:NAD+ oxidoreductase (EC 1.2.1.3), no gene assigned.
- NADH + O2 + H+ + (+)-Limonene -> H2O + NAD + Limonene oxide in the cytosol. (+)-limonene,NADH:oxygen oxidoreductase (EC 1.14.13.-), no gene assigned.
- H2O + (4S,7R)-4-Isopropenyl-7-methyl-2-oxo-oxepanone -> (3S)-6-Hydroxy-3-isopropenyl-heptanoate in the cytosol. 4-isopropenyl-7-methyloxepan-2-one lactonohydrolase (EC 3.1.1.83), no gene assigned.

Subsystem: Limonene and pinene degradation